GDP-alpha-D-mannose biosynthesis in Aspergillus wentii DTO 134E9

Class: Nucleotide-sugar biosynthesis. Proteins placed by automatic annotation (unreviewed entries).

Sub-pathway: alpha-D-mannose 1-phosphate from D-fructose 6-phosphate
Step 1 of 2: mannose-6-phosphate isomerase (EC 5.3.1.8). Genes: ASPWEDRAFT_493408 (A0A1L9RJT4), ASPWEDRAFT_146162 (A0A1L9S1G0)
  D-mannose 6-phosphate = D-fructose 6-phosphate [RHEA:12356]
Step 2 of 2: phosphomannomutase (EC 5.4.2.8). Genes: ASPWEDRAFT_58559 (A0A1L9RPC2)
  alpha-D-mannose 1-phosphate = D-mannose 6-phosphate [RHEA:11140]

Sub-pathway: GDP-alpha-D-mannose from alpha-D-mannose 1-phosphate (GTP route)
Step 1 of 1: mannose-1-phosphate guanylyltransferase (EC 2.7.7.13). Genes: ASPWEDRAFT_34003 (A0A1L9S0D3)
  alpha-D-mannose 1-phosphate + GTP + H(+) = GDP-alpha-D-mannose + diphosphate [RHEA:15229]
